One carbon pool by folate - Candidatus Portiera aleyrodidarum BT-B-HRs
KEGG pathway ply00670
Organism: Candidatus Portiera aleyrodidarum BT-B-HRs (Prokaryotes > Bacteria > other Gammaproteobacteria > Portiera)
The steps and any description are KEGG's general ones. This genome's genes are matched to them by orthology.
Class: Metabolism > Metabolism of cofactors and vitamins

[Reactions]
* 5,10-Methylenetetrahydrofolate => 5-Methyltetrahydrofolate. 5-Methyltetrahydrofolate + NAD+ <=> 5,10-Methylenetetrahydrofolate + NADH + H+ (R07168, EC 1.5.1.54). Catalysed by methylenetetrahydrofolate reductase (NADH): C530_200.

[Other genes on the map]
* C530_114: Dihydrolipoamide dehydrogenase of 2-oxoglutarate dehydrogenase [K00382; EC 1.8.1.4]
